7,8-dihydroneopterin triphosphate biosynthesis in Halomicronema hongdechloris C2206

Class: Cofactor biosynthesis. Proteins placed by automatic annotation (unreviewed entries).

Sub-pathway: 7,8-dihydroneopterin triphosphate from GTP
Step 1 of 1: GTP cyclohydrolase I (EC 3.5.4.16). Genes: folE2 (XM38_046650, A0A1Z3HTR9), folE1 (XM38_050380, A0A1Z3HUS7)
  GTP + H2O = 7,8-dihydroneopterin 3'-triphosphate + formate + H(+) [RHEA:17473]
